Organism: Inquilinus limosus. Proteins placed by automatic annotation (unreviewed entries).

Sub-pathway: 1-deoxy-D-xylulose 5-phosphate from D-glyceraldehyde 3-phosphate and pyruvate
Step 1 of 1: 1-deoxy-D-xylulose-5-phosphate synthase (EC 2.2.1.7). Genes: dxs (BWR60_07590, A0A211ZRC1)
  D-glyceraldehyde 3-phosphate + pyruvate + H(+) = 1-deoxy-D-xylulose 5-phosphate + CO2 [RHEA:12605]

Pathway: 1-deoxy-D-xylulose 5-phosphate biosynthesis (metabolic intermediate biosynthesis) in Inquilinus limosus.
